Multi-process regulation > Rop-GTPase regulatory system > ROP GTPase effector activities > GTPase effector (RIC)
Vanilla planifolia, MapMan bin assignment (PLAZA 5.0)

Identifier: 27.4.5.2
Parent bin: Multi-process regulation > Rop-GTPase regulatory system > ROP GTPase effector activities

Genes assigned to this bin (8):
HPP92_000352 HPP92_000419 HPP92_009389 HPP92_009394 HPP92_009970 HPP92_010097 HPP92_025248 HPP92_025750
